Fatty acids biosynthesis in Effusibacillus dendaii skT53

Genome GCF_015097055.1 (Bacilli); 14 of 15 orthologous groups present.

- AccA, Acetyl-CoA carboxylase alpha subunit (COG0825; EC 6.4.1.2): skT53_RS15380 (WP_200758628.1, 333 aa)
- AccB, Biotin carboxyl carrier protein (COG0511): skT53_RS04560 (WP_200759985.1, 165 aa)
- AccD, Acetyl-CoA carboxylase beta subunit (COG0777; EC 6.4.1.2): skT53_RS15375 (WP_200758627.1, 290 aa)
- FabD, Malonyl CoA-acyl carrier protein transacylase (COG0331; EC 2.3.1.39): skT53_RS00680 (WP_200759308.1, 314 aa)
- FabH, 3-oxoacyl-[acyl-carrier-protein] synthase III (COG0332; EC 2.3.1.41;EC 2.3.1.180): skT53_RS00675 (WP_200759307.1, 326 aa)
- FabG, 3-oxoacyl-[acyl-carrier-protein] reductase (COG1028; EC 1.1.1.100): skT53_RS00130 (WP_200759211.1, 251 aa), skT53_RS00685 (WP_200759309.1, 245 aa), skT53_RS00985 (WP_200759359.1, 221 aa), skT53_RS02155 (WP_200759565.1, 258 aa), skT53_RS02170 (WP_200759568.1, 246 aa), skT53_RS02190 (WP_200759571.1, 250 aa), skT53_RS02895 (WP_200759683.1, 248 aa), skT53_RS03480 (WP_200759787.1, 38 aa), skT53_RS04370 (WP_200759954.1, 260 aa), skT53_RS04745 (WP_200760018.1, 256 aa), skT53_RS05560 (WP_200760165.1, 269 aa), skT53_RS05700 (WP_200760191.1, 252 aa), skT53_RS06440 (WP_200760288.1, 253 aa), skT53_RS06640 (WP_200760905.1, 258 aa), skT53_RS09500 (WP_200756300.1, 251 aa), skT53_RS10200 (WP_200756577.1, 253 aa), skT53_RS10750 (WP_200756778.1, 290 aa), skT53_RS11355 (WP_200760961.1, 258 aa), skT53_RS13105 (WP_200757679.1, 257 aa), skT53_RS13200 (WP_200757723.1, 250 aa), skT53_RS16560 (WP_200758892.1, 253 aa), skT53_RS16865 (WP_200758947.1, 263 aa), skT53_RS18075 (WP_200759153.1, 174 aa)
- FabA, 3-hydroxymyristoyl/3-hydroxydecanoyl-[acyl carrier protein] dehydratase (COG0764; EC 4.2.1.59): skT53_RS14020 (WP_200758071.1, 141 aa)
- FabI, Enoyl-[acyl-carrier-protein] reductase (COG0623; EC 1.3.1.9): skT53_RS10220 (WP_200756585.1, 256 aa)
- FabB, 3-oxoacyl-[acyl-carrier-protein] synthase (COG0304; EC 2.3.1.41): skT53_RS00695 (WP_200759311.1, 414 aa), skT53_RS18925 (WP_264175979.1, 190 aa), skT53_RS18930 (WP_264175980.1, 130 aa)
- PaaJ, Acetyl-CoA acetyltransferase (COG0183; EC 2.3.1.9): skT53_RS02165 (WP_200759567.1, 386 aa), skT53_RS05590 (WP_200760171.1, 394 aa), skT53_RS06305 (WP_200760265.1, 378 aa), skT53_RS08075 (WP_200760585.1, 391 aa), skT53_RS09390 (WP_200760797.1, 398 aa), skT53_RS13490 (WP_200757855.1, 392 aa), skT53_RS13865 (WP_200758003.1, 392 aa), skT53_RS15315 (WP_200758607.1, 391 aa)
- FadB, 3-hydroxyacyl-CoA dehydrogenase (COG1250; EC 1.1.1.35): skT53_RS06435 (WP_200760901.1, 318 aa), skT53_RS08080 (WP_200760586.1, 796 aa), skT53_RS09300 (WP_200760937.1, 277 aa), skT53_RS09405 (WP_200760800.1, 290 aa), skT53_RS09425 (WP_200756260.1, 293 aa), skT53_RS13495 (WP_200757857.1, 284 aa)
- CaiD, Enoyl-CoA hydratase/carnithine racemase (COG1024; EC 4.2.1.17;EC 4.2.1.149): skT53_RS02435 (WP_200759610.1, 261 aa), skT53_RS03065 (WP_200759715.1, 272 aa), skT53_RS03125 (WP_200759727.1, 256 aa), skT53_RS04985 (WP_200760058.1, 276 aa), skT53_RS05520 (WP_200760158.1, 212 aa), skT53_RS05615 (WP_200760175.1, 224 aa), skT53_RS08080 (WP_200760586.1, 796 aa), skT53_RS08440 (WP_200760637.1, 260 aa), skT53_RS09380 (WP_200760795.1, 258 aa), skT53_RS13500 (WP_200757859.1, 260 aa), skT53_RS15130 (WP_200758523.1, 258 aa), skT53_RS15150 (WP_226375242.1, 262 aa), skT53_RS15610 (WP_200758730.1, 254 aa), skT53_RS16500 (WP_200758882.1, 269 aa), skT53_RS18935 (WP_264175981.1, 100 aa), skT53_RS18940 (WP_264175982.1, 150 aa)
- CaiA, Acyl-CoA dehydrogenase (COG1960; EC 1.3.99.-): skT53_RS00770 (WP_200759325.1, 577 aa), skT53_RS02175 (WP_200760840.1, 392 aa), skT53_RS02445 (WP_200759612.1, 387 aa), skT53_RS02570 (WP_264175991.1, 411 aa), skT53_RS03045 (WP_226375317.1, 389 aa), skT53_RS03050 (WP_200759712.1, 353 aa), skT53_RS03105 (WP_200759723.1, 381 aa), skT53_RS05500 (WP_200760154.1, 382 aa), skT53_RS05505 (WP_200760155.1, 382 aa), skT53_RS05575 (WP_200760168.1, 381 aa), skT53_RS05585 (WP_200760170.1, 381 aa), skT53_RS06105 (WP_200760230.1, 380 aa), skT53_RS06850 (WP_200760363.1, 400 aa), skT53_RS08070 (WP_200760584.1, 588 aa), skT53_RS09410 (WP_200760939.1, 381 aa), skT53_RS09420 (WP_200756258.1, 388 aa), skT53_RS09435 (WP_200760940.1, 403 aa), skT53_RS13505 (WP_200757861.1, 382 aa), skT53_RS17965 (WP_200759132.1, 388 aa)
- AcpP, Acyl carrier protein (COG0236): skT53_RS00690 (WP_200759310.1, 77 aa)
Not found in this genome: AccC (COG0439)
